Regulon: Phvul.010G126400 targets
Species: Phaseolus vulgaris
Database: PlantRegMap
Method: promoter motif matches that lie in conserved elements or pass the FunTFBS conservation filter

Targets with a functional binding site (FunTFBS) (33):
Phvul.006G126200, Phvul.003G248500, Phvul.008G021500, Phvul.004G174800, Phvul.009G159700, Phvul.008G152500, Phvul.004G043700, Phvul.006G033500, Phvul.005G138300, Phvul.002G026800, Phvul.003G262300, Phvul.008G087600, Phvul.011G069100, Phvul.007G279300, Phvul.003G273400, Phvul.011G170800, Phvul.005G124500, Phvul.004G120900, Phvul.005G179000, Phvul.011G023700, Phvul.008G257700, Phvul.008G061300, Phvul.005G100000, Phvul.006G096800, Phvul.011G076800,
Phvul.002G246200, Phvul.003G224200, Phvul.003G162700, Phvul.004G157400, Phvul.002G069700, Phvul.002G084900, Phvul.004G157500, Phvul.001G081100

Targets with a motif in a conserved element (133):
Phvul.008G284800, Phvul.006G171000, Phvul.009G137900, Phvul.011G120600, Phvul.001G082400, Phvul.003G262600, Phvul.008G201300, Phvul.007G279800, Phvul.003G089800, Phvul.006G167500, Phvul.002G268200, Phvul.003G194400, Phvul.002G073500, Phvul.003G247800, Phvul.003G176500, Phvul.002G072000, Phvul.007G017700, Phvul.003G043300, Phvul.002G109500, Phvul.008G191900, Phvul.004G064700, Phvul.002G059500, Phvul.002G207900, Phvul.011G008700, Phvul.007G199300,
Phvul.010G085000, Phvul.009G013700, Phvul.005G164600, Phvul.006G170900, Phvul.002G031900, Phvul.011G007100, Phvul.002G120200, Phvul.011G045300, Phvul.008G264800, Phvul.003G017200, Phvul.008G291600, Phvul.007G199200, Phvul.005G001500, Phvul.008G007800, Phvul.001G019000, Phvul.002G052900, Phvul.008G019500, Phvul.008G017300, Phvul.009G150100, Phvul.002G031800, Phvul.006G199500, Phvul.001G262500, Phvul.010G130800, Phvul.002G155300, Phvul.011G091700,
Phvul.011G073300, Phvul.007G134500, Phvul.007G021300, Phvul.008G278600, Phvul.006G060700, Phvul.009G034500, Phvul.007G266100, Phvul.008G137500, Phvul.007G258100, Phvul.010G068700, Phvul.009G143400, Phvul.003G126800, Phvul.009G121300, Phvul.001G224300, Phvul.002G128100, Phvul.002G186800, Phvul.011G099000, Phvul.002G245300, Phvul.002G322800, Phvul.008G261200, Phvul.002G280500, Phvul.011G091800, Phvul.006G170000, Phvul.004G017500, Phvul.006G119900,
Phvul.005G082700, Phvul.007G157500, Phvul.002G203800, Phvul.001G205400, Phvul.009G009500, Phvul.008G255700, Phvul.003G258100, Phvul.002G203000, Phvul.002G092100, Phvul.002G035100, Phvul.003G067300, Phvul.010G123100, Phvul.002G263300, Phvul.011G044800, Phvul.002G270600, Phvul.007G079400, Phvul.011G129700, Phvul.005G008600, Phvul.001G190700, Phvul.002G305400, Phvul.008G219100, Phvul.001G190300, Phvul.009G213200, Phvul.006G064500, Phvul.010G094400,
Phvul.001G038800, Phvul.007G215300, Phvul.007G107100, Phvul.006G042700, Phvul.003G113200, Phvul.007G179700, Phvul.008G258400, Phvul.002G046600, Phvul.001G262100, Phvul.001G153900, Phvul.011G035200, Phvul.010G138500, Phvul.007G014700, Phvul.003G291400, Phvul.001G083300, Phvul.007G015200, Phvul.009G239100, Phvul.002G277000, Phvul.009G021700, Phvul.009G055500, Phvul.002G246500, Phvul.005G066600, Phvul.011G012500, Phvul.008G227700, Phvul.007G199800,
Phvul.006G152600, Phvul.001G216700, Phvul.011G071100, Phvul.001G192200, Phvul.007G072800, Phvul.007G005100, Phvul.008G201000, Phvul.002G116700
